L-threonine biosynthesis in Microbacterium aerolatum

Class: Amino-acid biosynthesis. Proteins placed by automatic annotation (unreviewed entries).

Sub-pathway: L-threonine from L-aspartate
Step 1 of 5: aspartate kinase (EC 2.7.2.4). Genes: MAE01_28610 (A0A511AHN4)
  L-aspartate + ATP = 4-phospho-L-aspartate + ADP [RHEA:23776]
Step 2 of 5: aspartate-semialdehyde dehydrogenase (EC 1.2.1.11). Genes: asd (MAE01_28620, A0A511AI22)
  L-aspartate 4-semialdehyde + phosphate + NADP(+) = 4-phospho-L-aspartate + NADPH + H(+) [RHEA:24284]
Step 3 of 5: homoserine dehydrogenase (EC 1.1.1.3). Genes: thrA (MAE01_02350, A0A511AA47)
  L-homoserine + NAD(+) = L-aspartate 4-semialdehyde + NADH + H(+) [RHEA:15757]
  L-homoserine + NADP(+) = L-aspartate 4-semialdehyde + NADPH + H(+) [RHEA:15761]
Step 4 of 5: homoserine kinase (EC 2.7.1.39). Genes: thrB (MAE01_02360, A0A511AA49)
  L-homoserine + ATP = O-phospho-L-homoserine + ADP + H(+) [RHEA:13985]
